Biotin metabolism in Morganella morganii FDAARGOS 63
Subsystem of AGORA2 Morganella morganii FDAARGOS 63, a genome-scale metabolic model of Morganella morganii FDAARGOS 63, version 2.01. It holds 5 reactions and 8 genes.
Reactions are grouped by the subsystem they have in other AGORA2 strains.

1. 8-amino-7-oxononanoate synthase, EC 2.3.1.47
   L-alanine + proton + Pimeloyl-CoA ⇌ 8-Amino-7-oxononanoate + Carbon dioxide + Coenzyme A  (cytoplasm)
   Genes: Morganella_morganii_FDAARGOS_63__.RAST.CDS.2160

2. adenosylmethionine-8-amino-7-oxononanoate transaminase, EC 2.6.1.62
   8-Amino-7-oxononanoate + S-Adenosyl-L-methionine ⇌ S-Adenosyl-4-methylthio-2-oxobutanoate + 7,8-Diaminononanoate  (cytoplasm)
   Genes: Morganella_morganii_FDAARGOS_63__.RAST.CDS.2158

3. dethiobiotin synthase, EC 6.3.3.3
   ATP + Carbon dioxide + 7,8-Diaminononanoate → ADP + Dethiobiotin + 3 proton + hydrogenphosphate  (cytoplasm)
   Genes: Morganella_morganii_FDAARGOS_63__.RAST.CDS.2162 or Morganella_morganii_FDAARGOS_63__.RAST.CDS.3093

4. Biotin synthase, EC 2.8.1.6
   S-Adenosyl-L-methionine + Dethiobiotin + Sulfur → Biotin + 5-Deoxyadenosine + proton + L-methionine  (cytoplasm)
   Genes: Morganella_morganii_FDAARGOS_63__.RAST.CDS.2159

5. biotin-carboxyl-carrier-protein:carbon-dioxide ligase (ADP-forming)
   Holocarboxylase (biotin covalent bound to Lys residue of apoC) + ATP + Bicarbonate → ADP + Carboxybiotin-carboxyl-carrier protein + proton + hydrogenphosphate  (cytoplasm)
   Genes: Morganella_morganii_FDAARGOS_63__.RAST.CDS.867 and Morganella_morganii_FDAARGOS_63__.RAST.CDS.353 and unknown gene and Morganella_morganii_FDAARGOS_63__.RAST.CDS.354